EMBL GEMs Neptunomonas qingdaonensis CGMCC 1 10971: Transport, Outer Membrane
Organism: Neptunomonas qingdaonensis CGMCC 1 10971
15 reactions and 6 genes.
The model file names no subsystems; reactions are grouped by the subsystem or pathway that their identifiers have in BiGG, VMH, KEGG or MetaCyc, so a group may be only a fragment of its pathway.

1. 3-methylbutanoic acid transport via diffusion (extracellular to periplasm)
   3-Methylbutanoic acid [extracellular space] <=> 3-Methylbutanoic acid [periplasm]
   Genes: WP_090725074.1

2. Catechol transport via diffusion  extracellular to periplasm
   Catechol [extracellular space] <=> Catechol [periplasm]

3. CHOLS LPAREN ex RPAREN
   Choline sulfate [extracellular space] <=> Choline sulfate [periplasm]
   Genes: WP_090728184.1

4. Guanine transport via diffusion (extracellular to periplasm)
   Guanine [extracellular space] <=> Guanine [periplasm]
   Genes: WP_090725074.1

5. Bicarbonate transport via diffusion (extracellular to periplasm)
   Bicarbonate [extracellular space] <=> Bicarbonate [periplasm]

6. 4-hydroxyphenylacetate transport via diffusion (extracellular to periplasm)
   4-Hydroxyphenylacetate [extracellular space] <=> 4-Hydroxyphenylacetate [periplasm]
   Genes: WP_090730576.1

7. Isobutyrate transport via diffusion (extracellular to periplasm)
   Isobutyrate [extracellular space] <=> Isobutyrate [periplasm]
   Genes: WP_090725074.1

8. KDO(2)-lipid IV A transport via vector (periplasm to extracellular)
   KDO(2)-lipid IV(A) [periplasm] => KDO(2)-lipid IV(A) [extracellular space]

9. Oxalate:Formate antiporter (extracellular to periplasm)
   Oxalate [extracellular space] <=> Oxalate [periplasm]
   Genes: WP_090725074.1

10. Propanol transport via diffusion (extracellular to periplasm)
   1-Propanol [extracellular space] <=> 1-Propanol [periplasm]
   Genes: WP_090725074.1

11. Toluene  outer membrane porin transport
   Toluene [extracellular space] <=> Toluene [periplasm]
   Genes: WP_090725074.1

12. Novobiocin transport via diffusion (extracellular to periplasm)
   Novobiocin [extracellular space] <=> Novobiocin [periplasm]
   Genes: none (spontaneous)

13. Novobiocin transport via TolC system
   H+ [periplasm] + Novobiocin [periplasm] => H+ [cytosol] + Novobiocin [extracellular space]
   Genes: WP_090723787.1 and WP_090723789.1 and WP_090726159.1

14. Rifampin transport via diffusion (extracellular to periplasm)
   Rifampin [extracellular space] <=> Rifampin [periplasm]
   Genes: none (spontaneous)

15. Rifampin transport via TolC system
   H+ [periplasm] + Rifampin [periplasm] => H+ [cytosol] + Rifampin [extracellular space]
   Genes: WP_090723787.1 and WP_090723789.1 and WP_090726159.1

Genes: WP_090725074.1, WP_090728184.1, WP_090730576.1, WP_090723787.1, WP_090723789.1, WP_090726159.1